DNA damage response > homologous recombination repair (HR) > single-strand annealing (SSA) pathway
Zea mays, MapMan bin assignment (PLAZA 5.0)

Identifier: 14.3.8
Parent bin: DNA damage response > homologous recombination repair (HR)
Child terms with annotated genes: DNA damage response > homologous recombination repair (HR) > single-strand annealing (SSA) pathway > protein factor (RAD51D) (1); DNA damage response > homologous recombination repair (HR) > single-strand annealing (SSA) pathway > protein factor (XRCC2) (1)

DNA damage response > homologous recombination repair (HR) > single-strand annealing (SSA) pathway > protein factor (RAD51D) (1):
LOC100282783

DNA damage response > homologous recombination repair (HR) > single-strand annealing (SSA) pathway > protein factor (XRCC2) (1):
- LOC100383265 (uncharacterized LOC100383265)
